D-alanine biosynthesis in Psittacicella melopsittaci

Class: Amino-acid biosynthesis. Proteins placed by automatic annotation (unreviewed entries).

Sub-pathway: D-alanine from L-alanine
Step 1 of 1: alanine racemase (EC 5.1.1.1). Genes: alr (CJP74_06325, A0A3A1Y6U9)
  L-alanine = D-alanine [RHEA:20249]
